A KEGG organism pathway
Organism: Gordonia rubripertincta (Prokaryotes > Bacteria > Actinomycetota > Gordonia)
Genes are placed on KEGG's reference pathway by orthology. The organism may not use every step.

## Reactions
Propanoyl-CoA <=> Propenoyl-CoA. Propanoyl-CoA + Oxygen <=> Propenoyl-CoA + Hydrogen peroxide (R12356, EC 1.3.3.6). Catalysed by acyl-CoA oxidase: acrC3 (GCWB2_04890).
Propenoyl-CoA <=> 3-Hydroxypropionyl-CoA. 3-Hydroxypropionyl-CoA <=> Propenoyl-CoA + H2O (R03045, EC 4.2.1.17). Catalysed by enoyl-CoA hydratase: echA13 (GCWB2_20710), GCWB2_11715, GCWB2_04110, GCWB2_17030; 3-hydroxyacyl-CoA dehydrogenase / enoyl-CoA hydratase / 3-hydroxybutyryl-CoA epimerase: fadJ2 (GCWB2_22330), fadJ1 (GCWB2_01960).
3-Oxopropanoate => Acetyl-CoA. 3-Oxopropanoate + CoA + NAD+ <=> Acetyl-CoA + CO2 + NADH + H+ (R00705, EC 1.2.1.18, 1.2.1.27). Catalysed by malonate-semialdehyde dehydrogenase (acetylating) / methylmalonate-semialdehyde dehydrogenase: mmsA (GCWB2_19660).
3-Oxopropanoate => Acetyl-CoA. 3-Oxopropanoate + CoA + NADP+ <=> Acetyl-CoA + CO2 + NADPH + H+ (R00706, EC 1.2.1.18). Catalysed by malonate-semialdehyde dehydrogenase (acetylating) / methylmalonate-semialdehyde dehydrogenase: mmsA.
beta-Alanine <=> 3-Oxopropanoate. beta-Alanine + 2-Oxoglutarate <=> 3-Oxopropanoate + L-Glutamate (R00908, EC 2.6.1.19). Catalysed by 4-aminobutyrate aminotransferase: davT (GCWB2_20400).
beta-Alanine => Pantothenate. ATP + (R)-Pantoate + beta-Alanine <=> AMP + Diphosphate + Pantothenate (R02473, EC 6.3.2.1). Catalysed by pantoate--beta-alanine ligase: panC (GCWB2_20110).
L-Aspartate => beta-Alanine. L-Aspartate <=> beta-Alanine + CO2 (R00489, EC 4.1.1.11, 4.1.1.15). Catalysed by aspartate 1-decarboxylase: panD (GCWB2_20105); glutamate decarboxylase: gadB (GCWB2_01500).
3-Ureidopropionate <=> beta-Alanine. 3-Ureidopropionate + H2O <=> beta-Alanine + CO2 + Ammonia (R00905, EC 3.5.1.6). Catalysed by beta-ureidopropionase: GCWB2_12755.
3-Aminopropanal => beta-Alanine. 3-Aminopropanal + NAD+ + H2O <=> beta-Alanine + NADH + H+ (R00904, EC 1.2.1.3). Catalysed by aldehyde dehydrogenase (NAD+): GCWB2_19430, alkH (GCWB2_02055), puuC1 (GCWB2_11470), ald3 (GCWB2_11860), ald2 (GCWB2_07990), ald1 (GCWB2_06125), geoB4 (GCWB2_06200), geoB1 (GCWB2_03095), geoB2 (GCWB2_03205), geoB6 (GCWB2_12085), geoB3 (GCWB2_04505).
4-Aminobutyraldehyde => 4-Aminobutanoate. 4-Aminobutyraldehyde + NAD+ + H2O <=> 4-Aminobutanoate + NADH + H+ (R02549, EC 1.2.1.3). Catalysed by aldehyde dehydrogenase (NAD+): GCWB2_19430, alkH, puuC1, ald3, ald2, ald1, geoB4, geoB1, geoB2, geoB6, geoB3.

## Compounds on the reference map, across all species
Acetyl-CoA; L-Aspartate; Malonyl-CoA; beta-Alanine; Propanoyl-CoA; Uracil; L-Histidine; 3-Oxopropanoate; Spermidine; 4-Aminobutanoate; Malonate; Carnosine; 5,6-Dihydrouracil; 4-Aminobutyraldehyde; Spermine; Propynoate; Pantothenate; Propenoyl-CoA; 1,3-Diaminopropane; 3-Hydroxypropanoate; N-Acetyl-beta-alanine; beta-Alanyl-N(pi)-methyl-L-histidine; beta-Alanyl-CoA; 3-Ureidopropionate; D-4'-Phosphopantothenate; Quinolinate; beta-Alanyl-L-arginine; beta-Alanyl-L-lysine; 3-Aminopropanal; 3-Hydroxypropionyl-CoA; beta-Nitropropanoate; 3-Aminopropiononitrile

The pathway described above: beta-Alanine metabolism - Gordonia rubripertincta
KEGG pathway gru00410
Class: Metabolism > Metabolism of other amino acids

## Related pathways
Fatty acid biosynthesis; Pyrimidine metabolism; Alanine, aspartate and glutamate metabolism; Arginine and proline metabolism; Cyanoamino acid metabolism; Propanoate metabolism; Pantothenate and CoA biosynthesis
